EMBL GEMs Franconibacter pulveris DSM 19144: Fatty Acid Metabolism
Organism: Franconibacter pulveris DSM 19144
3 reactions and 4 genes.
The model file names no subsystems; reactions are grouped by the subsystem or pathway that their identifiers have in BiGG, VMH, KEGG or MetaCyc, so a group may be only a fragment of its pathway.

- ATP + 7 Coenzyme A + 6 Flavin adenine dinucleotide oxidized + 6 H2O + 6 Nicotinamide adenine dinucleotide + Tetradecanoate (n-C14:0) -> 7 Acetyl-CoA + AMP + 6 Flavin adenine dinucleotide reduced + 6 H+ + 6 Nicotinamide adenine dinucleotide - reduced + Diphosphate in the cytosol. Fatty acid oxidation (tetradecanoate), encoded by WP_024560165.1 and WP_024561634.1 and WP_024561635.1 and WP_071788411.1.
- ATP + 8 Coenzyme A + 7 Flavin adenine dinucleotide oxidized + 7 H2O + Hexadecanoate (n-C16:0) + 7 Nicotinamide adenine dinucleotide -> 8 Acetyl-CoA + AMP + 7 Flavin adenine dinucleotide reduced + 7 H+ + 7 Nicotinamide adenine dinucleotide - reduced + Diphosphate in the cytosol. Fatty acid oxidation (n-C16:0), encoded by WP_024560165.1 and WP_024561634.1 and WP_024561635.1 and WP_071788411.1.
- ATP + 9 Coenzyme A + 8 Flavin adenine dinucleotide oxidized + 8 H2O + 8 Nicotinamide adenine dinucleotide + Octadecanoate (n-C18:0) -> 9 Acetyl-CoA + AMP + 8 Flavin adenine dinucleotide reduced + 8 H+ + 8 Nicotinamide adenine dinucleotide - reduced + Diphosphate in the cytosol. Fatty acid oxidation (octadecanoate), encoded by WP_024560165.1 and WP_024561634.1 and WP_024561635.1 and WP_071788411.1.